Protein export - Monosiga brevicollis
KEGG pathway mbr03060
Organism: Monosiga brevicollis (Eukaryotes > Protists > other Opisthokonta > Choanoflagellates)
Derived from the reference map by orthology, which does not show that the pathway is active here.
Class: Genetic Information Processing > Folding, sorting and degradation

[Genes]
* MONBRDRAFT_1400: hypothetical protein [K03217]
* MONBRDRAFT_33939: hypothetical protein [K03106; EC 3.6.5.4]
* MONBRDRAFT_38396: hypothetical protein [K10956]
* MONBRDRAFT_33562: hypothetical protein [K09481]
* MONBRDRAFT_19429: hypothetical protein [K07342]
* MONBRDRAFT_5197: hypothetical protein [K12275]
* MONBRDRAFT_30812: hypothetical protein [K09540]
* MONBRDRAFT_27678: hypothetical protein [K09490; EC 5.6.1.10]
* MONBRDRAFT_5426: hypothetical protein [K03108]
* MONBRDRAFT_39183: hypothetical protein [K03107]
* MONBRDRAFT_28897: hypothetical protein [K03105]
* MONBRDRAFT_20343: hypothetical protein [K13431]
* MONBRDRAFT_23394: hypothetical protein [K01551; EC 7.3.2.7, 7.3.-.-]
* MONBRDRAFT_30278: hypothetical protein [K23387]
* MONBRDRAFT_13509: hypothetical protein [K12946; EC 3.4.-.-]
* MONBRDRAFT_32001: hypothetical protein [K12947; EC 3.4.-.-]
* MONBRDRAFT_37484: hypothetical protein [K12948; EC 3.4.-.-]
* MONBRDRAFT_30456: hypothetical protein [K13280; EC 3.4.21.89]
* MONBRDRAFT_3212: hypothetical protein [K09647; EC 3.4.21.-]
